Organism: Mergibacter septicus. Proteins placed by automatic annotation (unreviewed entries).

Sub-pathway: lipid IV(A) from (3R)-3-hydroxytetradecanoyl-[acyl-carrier-protein] and UDP-N-acetyl-alpha-D-glucosamine
Step 1 of 6: acyl-[acyl-carrier-protein]--UDP-N-acetylglucosamine O-acyltransferase (EC 2.3.1.129). Genes: lpxA (CEP48_06435, A0A8D4J0M4)
  a (3R)-hydroxyacyl-[ACP] + UDP-N-acetyl-alpha-D-glucosamine = a UDP-3-O-[(3R)-3-hydroxyacyl]-N-acetyl-alpha-D-glucosamine + holo-[ACP] [RHEA:67812]
Step 2 of 6: UDP-3-O-acyl-N-acetylglucosamine deacetylase (EC 3.5.1.108). Genes: lpxC (CEP48_01930, A0A8D4IYX8)
  a UDP-3-O-[(3R)-3-hydroxyacyl]-N-acetyl-alpha-D-glucosamine + H2O = a UDP-3-O-[(3R)-3-hydroxyacyl]-alpha-D-glucosamine + acetate [RHEA:67816]
Step 4 of 6: UDP-2,3-diacylglucosamine diphosphatase (EC 3.6.1.54). Genes: lpxH (CEP48_07365, A0A8D4IYV9)
  UDP-2-N,3-O-bis[(3R)-3-hydroxytetradecanoyl]-alpha-D-glucosamine + H2O = 2-N,3-O-bis[(3R)-3-hydroxytetradecanoyl]-alpha-D-glucosaminyl 1-phosphate + UMP + 2 H(+) [RHEA:25213]
Step 6 of 6: tetraacyldisaccharide 4'-kinase (EC 2.7.1.130). Genes: lpxK (CEP48_02150, A0A8E3MFC6)
  a lipid A disaccharide + ATP = a lipid IVA + ADP + H(+) [RHEA:67840]

Pathway: lipid IV(A) biosynthesis (glycolipid biosynthesis) in Mergibacter septicus.
